A KEGG organism pathway
Organism: Mycoplasmopsis gallopavonis (Prokaryotes > Bacteria > Mycoplasmatota > Mycoplasmopsis)
Derived from the reference map by orthology, which does not show that the pathway is active here.

[Genes]
  ligA (NCTC10186_00434): DNA ligase (NAD+) [K01972; EC 6.5.1.2]
  dnaB (NCTC10186_00512): replicative DNA helicase [K02314; EC 5.6.2.3]
  dnaG (NCTC10186_00665): DNA primase [K02316; EC 2.7.7.101]
  dnaE (NCTC10186_00262): DNA polymerase III subunit alpha [K02337; EC 2.7.7.7]
  dnaN_1 (NCTC10186_00092): DNA polymerase III subunit beta [K02338; EC 2.7.7.7]
  dnaN_2 (NCTC10186_00466): DNA polymerase III subunit beta [K02338; EC 2.7.7.7]
  dnaX (NCTC10186_00422): DNA polymerase III subunit gamma/tau [K02343; EC 2.7.7.7]
  ssb (NCTC10186_00530): single-strand DNA-binding protein [K03111]
  rnhB_1 (NCTC10186_00083): ribonuclease HII [K03470; EC 3.1.26.4]
  rnhB_2_1 (NCTC10186_00088): ribonuclease HII [K03470; EC 3.1.26.4]
  rnhB_2_2 (NCTC10186_00470): ribonuclease HII [K03470; EC 3.1.26.4]
  polC_2 (NCTC10186_00430): DNA polymerase III subunit alpha, Gram-positive type [K03763; EC 2.7.7.7]

The pathway described above: DNA replication - Mycoplasmopsis gallopavonis
KEGG pathway mgal03030
Class: Genetic Information Processing > Replication and repair
